Cell wall organisation > hemicellulose > xylan > biosynthesis > xylosyltransferase activities > xylosyltransferase (IRX14)
Secale cereale, MapMan bin assignment (PLAZA 5.0)

Identifier: 21.2.2.1.3.3
Parent bin: Cell wall organisation > hemicellulose > xylan > biosynthesis > xylosyltransferase activities

Genes assigned to this bin (3):
- GWHGASIY040193
- GWHGASIY040933
- GWHGASIY011450
